# augustus_masked-scaffold11955-abinit-gene-0.3 targets (part 4 of 4)

Organism: Castanea mollissima
Source: PlantRegMap

Genes with the motif in their promoter, continued:
maker-scaffold02597-augustus-gene-0.28, augustus_masked-scaffold00026-abinit-gene-1.2, g32598, g4912, g69158, g78363, maker-scaffold03191-augustus-gene-0.19, g14410, maker-scaffold09364-augustus-gene-0.6, g79183, maker-scaffold08149-augustus-gene-0.6, augustus_masked-scaffold20967-abinit-gene-0.1, maker-scaffold00240-augustus-gene-1.25, maker-scaffold00105-augustus-gene-0.36, maker-scaffold04141-augustus-gene-0.7, maker-scaffold02645-augustus-gene-0.24, g53425, g59757, g29866, g24278, augustus_masked-scaffold11940-abinit-gene-0.3, maker-scaffold00181-augustus-gene-0.32, g38757, maker-scaffold12904-augustus-gene-0.3, g23016,
g35403, g70410, g1803, g57662, g24640, augustus_masked-scaffold01598-abinit-gene-0.6, g15885, g80078, g59200, maker-scaffold03849-augustus-gene-0.22, g59887, maker-scaffold10677-snap-gene-0.9, g12302, snap_masked-scaffold40299-abinit-gene-0.2, maker-scaffold09933-snap-gene-0.11, augustus_masked-scaffold00073-abinit-gene-1.4, g58865, g36712, g33188, g23949, maker-scaffold01496-augustus-gene-0.31, g4910, g78484, maker-scaffold02767-augustus-gene-0.24, g14995,
g67967, g6334, snap_masked-scaffold13253-abinit-gene-0.5, g13535, g11323, g9433, g17847, g72948, g42298, augustus_masked-scaffold01287-abinit-gene-0.10, g72962, maker-scaffold00078-snap-gene-1.47, maker-scaffold05857-augustus-gene-0.13, g15753, maker-scaffold00878-augustus-gene-0.35, g17213, maker-scaffold28107-snap-gene-0.3, maker-scaffold00386-snap-gene-0.25, g54199, augustus_masked-scaffold02907-abinit-gene-0.9, snap_masked-scaffold31061-abinit-gene-0.2, g56333, maker-scaffold00489-snap-gene-1.13, maker-scaffold00476-augustus-gene-0.38, g31466,
g48657, g13345, augustus_masked-scaffold04766-abinit-gene-0.5, g29847, g77338, g76511, g77096, g12946, g33976, augustus_masked-scaffold03427-abinit-gene-0.0, maker-scaffold01809-augustus-gene-0.16, g80070, maker-scaffold00258-augustus-gene-0.42, g13529, maker-scaffold03688-snap-gene-0.21, g23070, g30348, g40247, g51767, g66828, g70198, augustus_masked-scaffold27886-abinit-gene-0.1, g44398, g72443, g38546,
maker-scaffold00097-augustus-gene-0.32, g22843, g51838, g58840, g22857, g16911, g11354, g45796, g64246, g29355, snap_masked-scaffold12550-abinit-gene-0.5, g36025, augustus_masked-scaffold00774-abinit-gene-0.19, g7035, maker-scaffold05312-augustus-gene-0.11, g76498, maker-scaffold06358-snap-gene-0.19, g51885, g36805, g80142, augustus_masked-scaffold04346-abinit-gene-0.9, g77030, g59166, g40587, g15387,
maker-scaffold03404-snap-gene-0.34, g80242, maker-scaffold10256-snap-gene-0.1, g9325, g15113, g75860, augustus_masked-scaffold08962-abinit-gene-0.1, g9580, g4444, g79218, augustus_masked-scaffold02573-abinit-gene-0.8, g66923, snap_masked-scaffold10688-abinit-gene-0.7, g20862, g32479, maker-scaffold03443-augustus-gene-0.17, augustus_masked-scaffold26385-abinit-gene-0.0, g2145, g1501, maker-scaffold10248-snap-gene-0.5, g67264, g63830, g64258, g4368, maker-scaffold04391-snap-gene-0.17,
g53233, g51208, maker-scaffold01978-snap-gene-0.27, maker-scaffold02162-snap-gene-0.26, maker-scaffold07390-snap-gene-0.6, g52654, g67880, g68225, snap_masked-scaffold01457-abinit-gene-0.23, g17710, g70465, g5504, g65971, g75398, g32927, g47742, augustus_masked-scaffold05048-abinit-gene-0.0, g51513, augustus_masked-scaffold06085-abinit-gene-0.3, g48206, g54294, augustus_masked-scaffold00315-abinit-gene-1.9, augustus_masked-scaffold00971-abinit-gene-0.10, g78994, g29376,
maker-scaffold06560-augustus-gene-0.12, g25960, maker-scaffold02921-augustus-gene-0.25, maker-scaffold06643-snap-gene-0.6, g57111, g52220, maker-scaffold08150-augustus-gene-0.14, g77122, g58746, g75866, augustus_masked-scaffold17627-abinit-gene-0.0, g41378, g6337, g20701, g64559, g77488, g75419, maker-scaffold08990-snap-gene-0.9, maker-scaffold09412-snap-gene-0.15, g79764, maker-scaffold01334-snap-gene-0.33, snap_masked-scaffold40774-abinit-gene-0.2, maker-scaffold00074-augustus-gene-0.31, augustus_masked-scaffold07974-abinit-gene-0.0, g12388,
g51363, maker-scaffold00657-snap-gene-0.39, augustus_masked-scaffold21587-abinit-gene-0.0, augustus_masked-scaffold00872-abinit-gene-0.9, augustus_masked-scaffold00358-abinit-gene-0.7, maker-scaffold11793-augustus-gene-0.6, maker-scaffold09280-snap-gene-0.9, maker-scaffold04135-augustus-gene-0.9, g76416, g59384, g78583, g19863, g22805, g17136, g44993, maker-scaffold04679-snap-gene-0.21, g32928, g70044, g1609, maker-scaffold01418-augustus-gene-0.31, g56286, augustus_masked-scaffold00134-abinit-gene-1.2, augustus_masked-scaffold14876-abinit-gene-0.1, augustus_masked-scaffold17911-abinit-gene-0.1, g33026,
g33761, g25567, maker-scaffold08873-snap-gene-0.14, augustus_masked-scaffold00749-abinit-gene-0.7, g74713, maker-scaffold00661-snap-gene-0.41, augustus_masked-scaffold02198-abinit-gene-0.2, g79392, g4005, g59042, augustus_masked-scaffold11204-abinit-gene-0.0, g26709, g34620, maker-scaffold09967-augustus-gene-0.8, maker-scaffold01307-augustus-gene-0.31, g22430, maker-scaffold05209-snap-gene-0.14, maker-scaffold00782-augustus-gene-0.41, g21921, g45421, maker-scaffold01209-snap-gene-0.39, maker-scaffold00612-augustus-gene-0.37, g47201, snap_masked-scaffold00820-abinit-gene-0.17, maker-scaffold02408-snap-gene-0.28,
g77522, snap_masked-scaffold08000-abinit-gene-0.8, g64107, g41998, maker-scaffold01653-augustus-gene-0.32, augustus_masked-scaffold03346-abinit-gene-0.7, maker-scaffold05773-augustus-gene-0.9, g48381, g78118, augustus_masked-scaffold00019-abinit-gene-0.5, maker-scaffold00002-snap-gene-3.26, augustus_masked-scaffold07185-abinit-gene-0.2, g27869, g60168, g33957, g56915, g69717, augustus_masked-scaffold00123-abinit-gene-0.6, augustus_masked-scaffold02336-abinit-gene-0.2, g4913, g33936, g14080, g30413, maker-scaffold01061-augustus-gene-0.30, maker-scaffold01155-snap-gene-0.34,
maker-scaffold02479-snap-gene-0.26, g21028, maker-scaffold02350-augustus-gene-0.22, g42013, g25024, augustus_masked-scaffold06846-abinit-gene-0.0, maker-scaffold01241-augustus-gene-0.35, g74698, snap_masked-scaffold03439-abinit-gene-0.6, maker-scaffold04098-augustus-gene-0.14, g19403, g11195, g46187, g69742, g6078, g30204, g15867, g33598, g75497, maker-scaffold09380-augustus-gene-0.11, g40245, g57469, g80268, maker-scaffold03075-augustus-gene-0.21, maker-scaffold11477-snap-gene-0.9,
snap_masked-scaffold04814-abinit-gene-0.9, g19604, g80073, maker-scaffold00256-augustus-gene-0.32, g78514, g26938, g48766, maker-scaffold00717-snap-gene-0.43, maker-scaffold21373-augustus-gene-0.4, g6838, g77388, maker-scaffold06816-augustus-gene-0.7, g17219, g73219, g53370, g79650, g60357, maker-scaffold04266-augustus-gene-0.11, g51760, g40581, g36625, g1961, g42306, g7155, augustus_masked-scaffold03664-abinit-gene-0.1,
augustus_masked-scaffold12518-abinit-gene-0.1, maker-scaffold03834-snap-gene-0.16, g43648, g44854, augustus_masked-scaffold24373-abinit-gene-0.2, g38370, g34210, g41265, g61478, g23683, maker-scaffold00384-snap-gene-0.38, g72780, g32586, g77199, augustus_masked-scaffold05298-abinit-gene-0.4, g62458, g12636, g64515, g23776, augustus_masked-scaffold00435-abinit-gene-1.3, maker-scaffold00324-snap-gene-0.45, augustus_masked-scaffold07367-abinit-gene-0.0, maker-scaffold18892-augustus-gene-0.4, snap_masked-scaffold00525-abinit-gene-1.6, augustus_masked-scaffold07278-abinit-gene-0.2,
maker-scaffold02845-snap-gene-0.36, maker-scaffold03404-snap-gene-0.37, g7282, g59318, g15351, augustus_masked-scaffold06103-abinit-gene-0.0, g73941, g16650, snap_masked-scaffold03433-abinit-gene-0.14, g44274, g55070, g75049, augustus_masked-scaffold05801-abinit-gene-0.3, g19912, g58524, maker-scaffold05953-snap-gene-0.11, maker-scaffold03532-snap-gene-0.19, maker-scaffold00791-snap-gene-0.38, g3161, maker-scaffold15889-augustus-gene-0.3, g35994, g39293, maker-scaffold02254-snap-gene-0.22, maker-scaffold15040-snap-gene-0.7, g41735,
maker-scaffold15687-snap-gene-0.7, snap_masked-scaffold04411-abinit-gene-0.9, snap_masked-scaffold01198-abinit-gene-0.20, maker-scaffold10034-augustus-gene-0.16, g45525, g70238, g67048, g1221, g49635, g34906, maker-scaffold01148-augustus-gene-0.37, g35808, g1663, g22861, maker-scaffold04524-augustus-gene-0.18, maker-scaffold04858-snap-gene-0.9, snap_masked-scaffold27663-abinit-gene-0.1, g74170, maker-scaffold00657-augustus-gene-0.29, g71772, augustus_masked-scaffold01607-abinit-gene-0.0, maker-scaffold03409-augustus-gene-0.16, augustus_masked-scaffold16456-abinit-gene-0.0, snap_masked-scaffold10769-abinit-gene-0.5, g80090,
g7514, g22013, maker-scaffold10388-augustus-gene-0.6, augustus_masked-scaffold06416-abinit-gene-0.3, g52653, g5695, g8177, g70278, g68076, maker-scaffold03387-augustus-gene-0.19, augustus_masked-scaffold07329-abinit-gene-0.5, augustus_masked-scaffold04499-abinit-gene-0.2, g75830, g48771, g24208, g47082, g5104, augustus_masked-scaffold02142-abinit-gene-0.2, augustus_masked-scaffold06186-abinit-gene-0.0, augustus_masked-scaffold04091-abinit-gene-0.1, g12732, g34711, g25238, snap_masked-scaffold03308-abinit-gene-0.21, g20359,
g5710, g74101, maker-scaffold00325-snap-gene-1.26, maker-scaffold02093-augustus-gene-0.38, maker-scaffold01115-augustus-gene-0.38, g18783, g74462, g48018, maker-scaffold01386-augustus-gene-0.47, maker-scaffold07319-augustus-gene-0.8, g40755, maker-scaffold05458-augustus-gene-0.14, maker-scaffold07292-snap-gene-0.4, augustus_masked-scaffold00697-abinit-gene-0.3, g42320, g74817, g35516, g58652, snap_masked-scaffold00305-abinit-gene-1.12, augustus_masked-scaffold14910-abinit-gene-0.1, g73871, maker-scaffold10426-snap-gene-0.8, maker-scaffold06385-snap-gene-0.18, maker-scaffold01305-snap-gene-0.23, g23254,
g24044, g32715, maker-scaffold03320-snap-gene-0.17, g27045, g15756, g79029, maker-scaffold06069-snap-gene-0.16, g62523, g17100, snap_masked-scaffold36251-abinit-gene-0.2, g17471, g31628, g63157, g29846, g66835, maker-scaffold01427-snap-gene-0.30, maker-scaffold00358-augustus-gene-0.46, maker-scaffold01482-augustus-gene-0.24, g12579, g75967, g39966, g78982, maker-scaffold00797-augustus-gene-0.23, g79263, augustus_masked-scaffold00671-abinit-gene-0.5,
g6305, g15578, g78350, augustus_masked-scaffold20354-abinit-gene-0.0, g50774, g11244, snap_masked-scaffold02427-abinit-gene-0.19, g70547, g23856, g37534, g58858, g70187, augustus_masked-scaffold11975-abinit-gene-0.0, g40108, maker-scaffold01004-augustus-gene-0.38, g46579, augustus_masked-scaffold22025-abinit-gene-0.0, g76663, g23670, g59308, g4520, snap_masked-scaffold01821-abinit-gene-0.10, g77107, g42146, augustus_masked-scaffold10057-abinit-gene-0.3,
maker-scaffold04980-augustus-gene-0.6, g78710, g992, g22863, g78173, g57201, g49893, g37253, g80081, g66195, augustus_masked-scaffold29567-abinit-gene-0.0, g45468, snap_masked-scaffold18672-abinit-gene-0.2, maker-scaffold02154-augustus-gene-0.21, maker-scaffold03531-snap-gene-0.22, maker-scaffold00779-augustus-gene-0.29, g75700, g79680, g10620, maker-scaffold04209-snap-gene-0.19, maker-scaffold16216-snap-gene-0.9, g17633, snap_masked-scaffold37550-abinit-gene-0.4, g72546, g79234,
g16078, g56619, snap_masked-scaffold01735-abinit-gene-0.23, g21680, g51745, augustus_masked-scaffold09596-abinit-gene-0.4, g38198, g24078, g17261, maker-scaffold01447-augustus-gene-0.27, g2507, g51099, g7127, g17004, g36429, g75901, g8461, augustus_masked-scaffold31283-abinit-gene-0.0, augustus_masked-scaffold02364-abinit-gene-0.0, maker-scaffold00640-augustus-gene-0.46, g72527, g24989, g55034, augustus_masked-scaffold00703-abinit-gene-0.10, g31319,
g54814, augustus_masked-scaffold04511-abinit-gene-0.7, maker-scaffold00491-augustus-gene-1.12, snap_masked-scaffold11373-abinit-gene-0.2, maker-scaffold04613-snap-gene-0.19, g66504, augustus_masked-scaffold02263-abinit-gene-0.2, g76190, augustus_masked-scaffold00230-abinit-gene-0.11, g68766, g23156, g77196, maker-scaffold14132-snap-gene-0.7, g29236, g57520, g2053, maker-scaffold07854-snap-gene-0.23, g78283, g34923, augustus_masked-scaffold03115-abinit-gene-0.4, maker-scaffold03777-augustus-gene-0.24, g74997, augustus_masked-scaffold01955-abinit-gene-0.6, g31769, g18058,
maker-scaffold13289-snap-gene-0.6, g66898, maker-scaffold01294-snap-gene-0.32, snap_masked-scaffold22010-abinit-gene-0.3, maker-scaffold00476-snap-gene-0.43, augustus_masked-scaffold00549-abinit-gene-0.2, g30666, g279, maker-scaffold06691-snap-gene-0.14, snap_masked-scaffold13826-abinit-gene-0.7, augustus_masked-scaffold02336-abinit-gene-0.13, g15724, snap_masked-scaffold10843-abinit-gene-0.5, maker-scaffold01485-augustus-gene-0.31, augustus_masked-scaffold03557-abinit-gene-0.3, maker-scaffold06550-augustus-gene-0.14, g49702, g58420, g79571, g51247, augustus_masked-scaffold13654-abinit-gene-0.0, g78111, maker-scaffold12065-snap-gene-0.6, maker-scaffold00384-snap-gene-0.36, maker-scaffold06451-snap-gene-0.25,
g19095, g40403, g46223, maker-scaffold06890-snap-gene-0.9, g52650, maker-scaffold15916-snap-gene-0.5, maker-scaffold17204-snap-gene-0.4, g42357, g35518, g21635, g61356, g46352, maker-scaffold00775-augustus-gene-0.34, g2064, g76686, g55597, snap_masked-scaffold03248-abinit-gene-0.4, g48025, g76198, g17963, g44489, g5805, g77526, maker-scaffold08947-augustus-gene-0.8, g46583,
g6217, g14324, g55685, maker-scaffold06460-snap-gene-0.14, g20161, g1737, g10861, maker-scaffold05473-augustus-gene-0.14, g78204, g67404, augustus_masked-scaffold02143-abinit-gene-0.9, augustus_masked-scaffold18736-abinit-gene-0.0, maker-scaffold00257-snap-gene-0.45, augustus_masked-scaffold02588-abinit-gene-0.3, maker-scaffold02256-snap-gene-0.33, maker-scaffold09231-augustus-gene-0.11, maker-scaffold04939-augustus-gene-0.20, g25055, maker-scaffold11950-snap-gene-0.10, augustus_masked-scaffold08328-abinit-gene-0.0, g18652, maker-scaffold04070-snap-gene-0.14, g77198, g61521, maker-scaffold04209-snap-gene-0.17,
g42505, maker-scaffold04951-augustus-gene-0.12, g26664, g68113, maker-scaffold19661-augustus-gene-0.5, g59453, maker-scaffold02560-augustus-gene-0.19, g15901, maker-scaffold02981-snap-gene-0.26, g18120, g23346, g43786, g69212, g38089, g80144, maker-scaffold01355-augustus-gene-0.32, augustus_masked-scaffold16775-abinit-gene-0.0, g79277, augustus_masked-scaffold15027-abinit-gene-0.0, maker-scaffold19465-snap-gene-0.2, g62436, g76437, maker-scaffold04150-augustus-gene-0.12, maker-scaffold02397-snap-gene-0.31, maker-scaffold02228-snap-gene-0.40,
g16892, g20905, g77094, g2359, g70434, maker-scaffold02655-snap-gene-0.28, g53010, g34538, g25608, maker-scaffold01210-snap-gene-0.42, g57153, g79236, maker-scaffold01422-augustus-gene-0.25, snap_masked-scaffold03327-abinit-gene-0.11, g66847, g21242, g13380, maker-scaffold10102-snap-gene-0.9, augustus_masked-scaffold30805-abinit-gene-0.0, g56730, g79946, g40861, g67605, maker-scaffold19688-augustus-gene-0.3, g11809,
g56966, maker-scaffold00309-augustus-gene-1.20, maker-scaffold03099-snap-gene-0.26, g77984, g6526, g50811, augustus_masked-scaffold06268-abinit-gene-0.3, g72444, g47334, maker-scaffold16728-snap-gene-0.3, g18546, g68140, g44572, augustus_masked-scaffold05635-abinit-gene-0.1, maker-scaffold37132-augustus-gene-0.2, maker-scaffold06572-augustus-gene-0.6, g28597, maker-scaffold00995-augustus-gene-0.36, maker-scaffold04459-snap-gene-0.25, g3588, g52983, maker-scaffold03031-snap-gene-0.22, g36321, maker-scaffold04205-augustus-gene-0.14, maker-scaffold00805-augustus-gene-0.57,
g63166, g48635, g52052, g31797, maker-scaffold07661-augustus-gene-0.12, g28765, g15030, maker-scaffold04613-augustus-gene-0.16, g17316, g1358, g30356, g7073, g20410, g25575, g67433, g74822, g5290, maker-scaffold00082-snap-gene-0.37, snap_masked-scaffold20713-abinit-gene-0.1, augustus_masked-scaffold01813-abinit-gene-0.0, augustus_masked-scaffold00053-abinit-gene-0.9, g76794, g18664, snap_masked-scaffold02243-abinit-gene-0.26, maker-scaffold00657-snap-gene-0.38,
g2509, g61227, augustus_masked-scaffold25777-abinit-gene-0.0, g66304, snap_masked-scaffold37524-abinit-gene-0.3, g25083, g1630, g33924, maker-scaffold01375-snap-gene-0.42, g23951, g22864, maker-scaffold00818-augustus-gene-0.55, g24105, maker-scaffold01829-augustus-gene-0.23, g7676, augustus_masked-scaffold13254-abinit-gene-0.0, g5600, snap_masked-scaffold38216-abinit-gene-0.2, augustus_masked-scaffold01161-abinit-gene-0.4, snap_masked-scaffold01327-abinit-gene-0.18, g33809, maker-scaffold02346-augustus-gene-0.18, g15708, g32011, maker-scaffold03570-augustus-gene-0.12,
g13383, augustus_masked-scaffold00013-abinit-gene-0.2, g60922, g1528, maker-scaffold08602-snap-gene-0.11, maker-scaffold01302-augustus-gene-0.35, g12310, g49427, augustus_masked-scaffold15725-abinit-gene-0.0, g24064, g36958, g49780, g23696, augustus_masked-scaffold20855-abinit-gene-0.0, g66539, maker-scaffold00522-snap-gene-1.14, g44680, maker-scaffold03930-augustus-gene-0.12, g77740, g30993, g51746, maker-scaffold04364-augustus-gene-0.23, maker-scaffold00490-snap-gene-0.44, g25662, g55087,
g54530, g73049, g3139, g12192, maker-scaffold10801-snap-gene-0.8, g30939, augustus_masked-scaffold01008-abinit-gene-0.0, maker-scaffold01199-snap-gene-0.29, maker-scaffold00407-augustus-gene-1.23, maker-scaffold02390-augustus-gene-0.15, augustus_masked-scaffold02461-abinit-gene-0.0, g15244, augustus_masked-scaffold02619-abinit-gene-0.7, maker-scaffold14381-snap-gene-0.10, snap_masked-scaffold09860-abinit-gene-0.8, augustus_masked-scaffold03655-abinit-gene-0.3, g71465, maker-scaffold00310-augustus-gene-0.41, g31116, g13656, augustus_masked-scaffold18638-abinit-gene-0.0, g54429, augustus_masked-scaffold00454-abinit-gene-1.6, g27155, g33686,
maker-scaffold00057-augustus-gene-1.53, augustus_masked-scaffold02049-abinit-gene-0.8, g62681, g79940, maker-scaffold07486-augustus-gene-0.8, maker-scaffold01238-augustus-gene-0.41, augustus_masked-scaffold02485-abinit-gene-0.7, g38880, g72409, g48311, g34203, g33757, maker-scaffold15246-snap-gene-0.8, g78993, maker-scaffold00391-augustus-gene-1.20, g72440, augustus_masked-scaffold10282-abinit-gene-0.0, maker-scaffold00017-snap-gene-1.65, g26772, g14949, g25019, g72076, maker-scaffold00028-snap-gene-1.55, augustus_masked-scaffold05343-abinit-gene-0.5, g75774,
g46722, maker-scaffold00042-snap-gene-0.41, snap_masked-scaffold06187-abinit-gene-0.7, maker-scaffold08841-augustus-gene-0.2, g78560, g15948, maker-scaffold00357-augustus-gene-0.38, g78772, g79091, maker-scaffold02443-augustus-gene-0.21, g10839, g48148, g6067, g20646, g13448, g51836, maker-scaffold07006-snap-gene-0.13, maker-scaffold06465-snap-gene-0.14, augustus_masked-scaffold11550-abinit-gene-0.1, g42848, augustus_masked-scaffold02527-abinit-gene-0.2, g53736, g18124, g75644, snap_masked-scaffold14059-abinit-gene-0.3,
g79555, g66629, g61994, augustus_masked-scaffold17248-abinit-gene-0.2, g3770, g61864, augustus_masked-scaffold19228-abinit-gene-0.0, g69646, augustus_masked-scaffold02569-abinit-gene-0.5, augustus_masked-scaffold00362-abinit-gene-0.0, g63248, maker-scaffold00136-snap-gene-0.36, g37789, maker-scaffold09069-augustus-gene-0.9, g80286, maker-scaffold02033-snap-gene-0.32, snap_masked-scaffold27210-abinit-gene-0.1, g77253, maker-scaffold00361-snap-gene-0.22, g17252, maker-scaffold07571-snap-gene-0.11, maker-scaffold00198-snap-gene-1.27, augustus_masked-scaffold06782-abinit-gene-0.0, maker-scaffold12536-snap-gene-0.14, g60293,
g67128, augustus_masked-scaffold34747-abinit-gene-0.1, maker-scaffold08032-snap-gene-0.9, snap_masked-scaffold05972-abinit-gene-0.7, maker-scaffold00432-snap-gene-0.37, maker-scaffold02602-snap-gene-0.18, g3901, maker-scaffold01647-snap-gene-0.21, augustus_masked-scaffold00732-abinit-gene-0.7, maker-scaffold01718-snap-gene-0.38, snap_masked-scaffold07576-abinit-gene-0.5, augustus_masked-scaffold11352-abinit-gene-0.1, g41757, maker-scaffold05335-augustus-gene-0.14, g14280, g8172, g29116, maker-scaffold32904-snap-gene-0.3, g18074, g61383, augustus_masked-scaffold02212-abinit-gene-0.7, g7252, g72605, maker-scaffold01372-augustus-gene-0.33, g53403,
g39896, g30465, g26177, g50168, augustus_masked-scaffold04656-abinit-gene-0.0, g10141, augustus_masked-scaffold02092-abinit-gene-0.14, augustus_masked-scaffold31128-abinit-gene-0.0, g63154, g51285, maker-scaffold09312-snap-gene-0.15, g72547, g75239, g35175, snap_masked-scaffold31522-abinit-gene-0.6, g21398, g1226, g74401, augustus_masked-scaffold06160-abinit-gene-0.1, g945, g1457, maker-scaffold27485-augustus-gene-0.4, g14975, augustus_masked-scaffold04339-abinit-gene-0.2, g78314,
g38135, snap_masked-scaffold00386-abinit-gene-0.14, g75301, maker-scaffold00237-augustus-gene-0.28, maker-scaffold11897-augustus-gene-0.9, g7290, augustus_masked-scaffold12957-abinit-gene-0.0, maker-scaffold04631-augustus-gene-0.18, snap_masked-scaffold03044-abinit-gene-0.16, maker-scaffold01202-snap-gene-0.30, g31980, augustus_masked-scaffold09379-abinit-gene-0.4, maker-scaffold36070-augustus-gene-0.6, maker-scaffold05754-snap-gene-0.15, maker-scaffold02463-augustus-gene-0.31, g13982, g32413, g50325, maker-scaffold06380-snap-gene-0.9, augustus_masked-scaffold09596-abinit-gene-0.3, g69992, g14038, g23067, augustus_masked-scaffold05983-abinit-gene-0.4, maker-scaffold01449-augustus-gene-0.24,
maker-scaffold03218-augustus-gene-0.21, g74453, g18539, g41746, augustus_masked-scaffold07128-abinit-gene-0.2, g52433, g65771, g43883, g69268, g55610, g58475, g50772, maker-scaffold07974-augustus-gene-0.6, g35933, g74885, g47873, augustus_masked-scaffold07254-abinit-gene-0.3, g7575, g19325, g79737, g54600, maker-scaffold02841-snap-gene-0.29, g6708, g46274, g18919,
g77395, g76866, g11927, g14290, g60770, g78978, maker-scaffold15698-snap-gene-0.0, g75507, g26007, maker-scaffold07075-augustus-gene-0.8, maker-scaffold07175-augustus-gene-0.11, augustus_masked-scaffold38799-abinit-gene-0.0, maker-scaffold06301-snap-gene-0.12, maker-scaffold10196-augustus-gene-0.14, g49070, g16868, augustus_masked-scaffold01577-abinit-gene-0.6, maker-scaffold02563-augustus-gene-0.14, g35250, g5752, augustus_masked-scaffold02163-abinit-gene-0.3, g59500, g71037, maker-scaffold04467-augustus-gene-0.8, maker-scaffold03661-augustus-gene-0.24,
augustus_masked-scaffold04015-abinit-gene-0.11, g43345, maker-scaffold12771-augustus-gene-0.2, maker-scaffold03025-augustus-gene-0.15, maker-scaffold01856-augustus-gene-0.26, g18697, g25289, g35065, augustus_masked-scaffold04559-abinit-gene-0.2, augustus_masked-scaffold38288-abinit-gene-0.0, g67790, g7043, maker-scaffold00814-snap-gene-0.37, g13575, g33586, augustus_masked-scaffold00167-abinit-gene-0.13, maker-scaffold00859-augustus-gene-0.54, maker-scaffold02058-augustus-gene-0.38, g66600, g11014, maker-scaffold00664-augustus-gene-0.32, maker-scaffold11605-snap-gene-0.13, g24061, g51266, g33159,
g63212, g28344, g80227, g38481, snap_masked-scaffold04619-abinit-gene-0.18, g28199, g60742, g44345, g42836, maker-scaffold00935-snap-gene-0.33, augustus_masked-scaffold05393-abinit-gene-0.0, g14772, g59074, g79877, maker-scaffold12546-augustus-gene-0.10, maker-scaffold00066-augustus-gene-1.28, g10008, g35102, maker-scaffold02450-snap-gene-0.33, g15023, snap_masked-scaffold39435-abinit-gene-0.3, g10437, g22673, maker-scaffold03504-augustus-gene-0.28, maker-scaffold03837-augustus-gene-0.19,
g78867, maker-scaffold00814-snap-gene-0.39, maker-scaffold00344-augustus-gene-0.30, g77885, g13569, g25543, g45489, g58674, g11161, augustus_masked-scaffold05993-abinit-gene-0.1, g76939, g49644, g42938, g77035, maker-scaffold00036-augustus-gene-1.33, g43363, g73494, g47410, snap_masked-scaffold02840-abinit-gene-0.13, g72425, g39788, maker-scaffold05416-snap-gene-0.19, g15329, maker-scaffold00653-snap-gene-0.49, g3875,
g1943, maker-scaffold00550-snap-gene-0.38, g15474, maker-scaffold13347-snap-gene-0.3, g13928, g54501, g1822, g7066, g29738, maker-scaffold00469-snap-gene-0.42, g70177, g79733, g78268, g56108, g31983, maker-scaffold14381-snap-gene-0.9, g24876, maker-scaffold00237-snap-gene-0.41, maker-scaffold01814-snap-gene-0.34, augustus_masked-scaffold03242-abinit-gene-0.1, g2587, maker-scaffold10619-snap-gene-0.13, g69261, augustus_masked-scaffold01468-abinit-gene-0.7, augustus_masked-scaffold06999-abinit-gene-0.0,
g79866
